Oxidoreductases: acting on the CH-OH group of donors (EC 1.1) in the metabolic network rhea_CAMJE of Campylobacter jejuni subsp. jejuni serotype O:2 (strain ATCC 700819 / NCTC 11168)

- histidinol dehydrogenase: L-histidine + 2 NADH + 3 H(+) <=> L-histidinol + 2 NAD(+) + H2O [generic compartment 1]. Genes: hisD. EC 1.1.1.23
- 4-hydroxythreonine-4-phosphate dehydrogenase: 3-amino-2-oxopropyl phosphate + NADH + CO2 <=> NAD(+) + 4-(phosphooxy)-L-threonine [generic compartment 1]. Genes: pdxA. EC 1.1.1.262
- 3-isopropylmalate dehydrogenase: NADH + CO2 + 4-methyl-2-oxopentanoate <=> NAD(+) + (2R,3S)-3-isopropylmalate [generic compartment 1]. Genes: leuB. EC 1.1.1.85
- ketol-acid reductoisomerase (NADP(+)): (2R,3R)-2,3-dihydroxy-3-methylpentanoate + NADP(+) <=> NADPH + H(+) + (S)-2-ethyl-2-hydroxy-3-oxobutanoate [generic compartment 1]. Genes: ilvC. EC 1.1.1.86
- 1-deoxy-D-xylulose-5-phosphate reductoisomerase: NADP(+) + 2-C-methyl-D-erythritol 4-phosphate <=> NADPH + H(+) + 1-deoxy-D-xylulose 5-phosphate [generic compartment 1]. Genes: dxr. EC 1.1.1.267
- malate dehydrogenase (quinone): (S)-malate + a quinone <=> oxaloacetate + a quinol [generic compartment 1]. Genes: mqo. EC 1.1.5.4
- ketol-acid reductoisomerase (NADP(+)): (2S)-2-acetolactate + NADPH + H(+) <=> NADP(+) + (2R)-2,3-dihydroxy-3-methylbutanoate [generic compartment 1]. Genes: ilvC. EC 1.1.1.86
- (S)-malate dehydrogenase (NAD(+), oxaloacetate-forming): NADH + H(+) + oxaloacetate <=> (S)-malate + NAD(+) [generic compartment 1]. Genes: mdh. EC 1.1.1.37
- UDP-glucose 6-dehydrogenase: UDP-alpha-D-glucuronate + 2 NADH + 3 H(+) <=> UDP-alpha-D-glucose + 2 NAD(+) + H2O [generic compartment 1]. Genes: kfiD. EC 1.1.1.22
- glycerol-3-phosphate dehydrogenase [NAD(P)(+)]: NADH + H(+) + dihydroxyacetone phosphate <=> NAD(+) + sn-glycerol 3-phosphate [generic compartment 1]. Genes: gpsA. EC 1.1.1.94
- glycerol-3-phosphate dehydrogenase [NAD(P)(+)]: NADP(+) + sn-glycerol 3-phosphate <=> NADPH + H(+) + dihydroxyacetone phosphate [generic compartment 1]. Genes: gpsA. EC 1.1.1.94
